A KEGG organism pathway
Organism: Vibrio crassostreae (Prokaryotes > Bacteria > other Gammaproteobacteria > Vibrio)
Genes are placed on KEGG's reference pathway by orthology. The organism may not use every step.

Genes
cysE (IS519_09475): serine O-acetyltransferase [K00640; EC 2.3.1.30]

The pathway described above: Exopolysaccharide biosynthesis - Vibrio crassostreae
KEGG pathway vcra00543
Class: Metabolism > Glycan biosynthesis and metabolism
